Organism: Desulfolutivibrio sulfodismutans. Proteins placed by automatic annotation (unreviewed entries).

Member: apolipoprotein N-acyltransferase (EC 2.3.1.269). Genes: lnt (G3N56_01255, A0A7K3NGQ1)
  N-terminal S-1,2-diacyl-sn-glyceryl-L-cysteinyl-[lipoprotein] + a glycerophospholipid = N-acyl-S-1,2-diacyl-sn-glyceryl-L-cysteinyl-[lipoprotein] + a 2-acyl-sn-glycero-3-phospholipid + H(+) [RHEA:48228]

Pathway: lipoprotein biosynthesis (N-acyl transfer) (protein modification) in Desulfolutivibrio sulfodismutans.
